Fatty acid elongation - Chionomys nivalis (European snow vole)
KEGG pathway cnl00062
Organism: Chionomys nivalis (European snow vole) (Eukaryotes > Animals > Mammals > Rodents)
Genes are placed on KEGG's reference pathway by orthology. The organism may not use every step.
Only part of this genome's gene assignments is listed here.
Class: Metabolism > Lipid metabolism

[Fatty acid elongation in mitochondria (module M00085, complete in this genome)]
Step 1: Acyl-CoA + Acetyl-CoA => 3-Oxoacyl-CoA. Acyl-CoA + Acetyl-CoA <=> CoA + 3-Oxoacyl-CoA (R00391, EC 2.3.1.16). Catalysed by acetyl-CoA acyltransferase 2: Acaa2 (130886753); acetyl-CoA acyltransferase: Hadhb (130873649).
Step 2: 3-Oxoacyl-CoA <=> (3S)-3-Hydroxyacyl-CoA. (3S)-3-Hydroxyacyl-CoA + NAD+ <=> 3-Oxoacyl-CoA + NADH + H+ (R01778, EC 1.1.1.211, 1.1.1.35). Catalysed by 3-hydroxyacyl-CoA dehydrogenase: Hadh (130889551); enoyl-CoA hydratase / long-chain 3-hydroxyacyl-CoA dehydrogenase: Hadha (130873641).
Step 3: (3S)-3-Hydroxyacyl-CoA <=> trans-2,3-Dehydroacyl-CoA. (3S)-3-Hydroxyacyl-CoA <=> trans-2,3-Dehydroacyl-CoA + H2O (R02685, EC 4.2.1.17). Catalysed by enoyl-CoA hydratase: Echs1 (130879817); enoyl-CoA hydratase / long-chain 3-hydroxyacyl-CoA dehydrogenase: Hadha.
Step 4: trans-2,3-Dehydroacyl-CoA => Acyl-CoA. Acyl-CoA + NADP+ <=> trans-2,3-Dehydroacyl-CoA + NADPH + H+ (R07162, EC 1.3.1.38). Catalysed by mitochondrial enoyl-[acyl-carrier protein] reductase / trans-2-enoyl-CoA reductase: Mecr (130884450).
Step 5: From the substrate of step 1: Butanoyl-CoA + Acetyl-CoA => 3-Oxohexanoyl-CoA. Acetyl-CoA + Butanoyl-CoA <=> CoA + 3-Oxohexanoyl-CoA (R01177, EC 2.3.1.16). Catalysed by acetyl-CoA acyltransferase 2: Acaa2; acetyl-CoA acyltransferase: Hadhb.
Step 6: 3-Oxohexanoyl-CoA <=> (S)-Hydroxyhexanoyl-CoA. (S)-Hydroxyhexanoyl-CoA + NAD+ <=> 3-Oxohexanoyl-CoA + NADH + H+ (R04748, EC 1.1.1.211, 1.1.1.35). Catalysed by 3-hydroxyacyl-CoA dehydrogenase: Hadh; enoyl-CoA hydratase / long-chain 3-hydroxyacyl-CoA dehydrogenase: Hadha.
Step 7: (S)-Hydroxyhexanoyl-CoA <=> trans-Hex-2-enoyl-CoA. (S)-Hydroxyhexanoyl-CoA <=> trans-Hex-2-enoyl-CoA + H2O (R04749, EC 4.2.1.17). Catalysed by enoyl-CoA hydratase: Echs1; enoyl-CoA hydratase / long-chain 3-hydroxyacyl-CoA dehydrogenase: Hadha.
Step 8: trans-Hex-2-enoyl-CoA => Hexanoyl-CoA. trans-Hex-2-enoyl-CoA + NADPH + H+ <=> Hexanoyl-CoA + NADP+ (R06985, EC 1.3.1.38). Catalysed by mitochondrial enoyl-[acyl-carrier protein] reductase / trans-2-enoyl-CoA reductase: Mecr.
Step 9: Hexanoyl-CoA + Acetyl-CoA => 3-Oxooctanoyl-CoA. Hexanoyl-CoA + Acetyl-CoA <=> CoA + 3-Oxooctanoyl-CoA (R04747, EC 2.3.1.16). Catalysed by acetyl-CoA acyltransferase 2: Acaa2; acetyl-CoA acyltransferase: Hadhb.
Step 10: 3-Oxooctanoyl-CoA <=> (S)-3-Hydroxyoctanoyl-CoA. (S)-3-Hydroxyoctanoyl-CoA + NAD+ <=> 3-Oxooctanoyl-CoA + NADH + H+ (R04745, EC 1.1.1.211, 1.1.1.35). Catalysed by 3-hydroxyacyl-CoA dehydrogenase: Hadh; enoyl-CoA hydratase / long-chain 3-hydroxyacyl-CoA dehydrogenase: Hadha.
Step 11: (S)-3-Hydroxyoctanoyl-CoA <=> trans-Oct-2-enoyl-CoA. (S)-3-Hydroxyoctanoyl-CoA <=> trans-Oct-2-enoyl-CoA + H2O (R04746, EC 4.2.1.17). Catalysed by enoyl-CoA hydratase: Echs1; enoyl-CoA hydratase / long-chain 3-hydroxyacyl-CoA dehydrogenase: Hadha.
Step 12: trans-Oct-2-enoyl-CoA => Octanoyl-CoA. Octanoyl-CoA + NADP+ <=> trans-Oct-2-enoyl-CoA + NADPH + H+ (R03776, EC 1.3.1.38). Catalysed by mitochondrial enoyl-[acyl-carrier protein] reductase / trans-2-enoyl-CoA reductase: Mecr.
Step 13: Octanoyl-CoA + Acetyl-CoA => 3-Oxodecanoyl-CoA. Octanoyl-CoA + Acetyl-CoA <=> CoA + 3-Oxodecanoyl-CoA (R03778, EC 2.3.1.16). Catalysed by acetyl-CoA acyltransferase 2: Acaa2; acetyl-CoA acyltransferase: Hadhb.
Step 14: 3-Oxodecanoyl-CoA <=> (S)-Hydroxydecanoyl-CoA. (S)-Hydroxydecanoyl-CoA + NAD+ <=> 3-Oxodecanoyl-CoA + NADH + H+ (R04743, EC 1.1.1.211, 1.1.1.35). Catalysed by 3-hydroxyacyl-CoA dehydrogenase: Hadh; enoyl-CoA hydratase / long-chain 3-hydroxyacyl-CoA dehydrogenase: Hadha.
Step 15: (S)-Hydroxydecanoyl-CoA <=> trans-Dec-2-enoyl-CoA. (S)-Hydroxydecanoyl-CoA <=> trans-Dec-2-enoyl-CoA + H2O (R04744, EC 4.2.1.17). Catalysed by enoyl-CoA hydratase: Echs1; enoyl-CoA hydratase / long-chain 3-hydroxyacyl-CoA dehydrogenase: Hadha.
Step 16: trans-Dec-2-enoyl-CoA => Decanoyl-CoA. Decanoyl-CoA + NADP+ <=> trans-Dec-2-enoyl-CoA + NADPH + H+ (R04753, EC 1.3.1.38). Catalysed by mitochondrial enoyl-[acyl-carrier protein] reductase / trans-2-enoyl-CoA reductase: Mecr.
Step 17: Decanoyl-CoA + Acetyl-CoA => 3-Oxododecanoyl-CoA. Decanoyl-CoA + Acetyl-CoA <=> CoA + 3-Oxododecanoyl-CoA (R04742, EC 2.3.1.16). Catalysed by acetyl-CoA acyltransferase 2: Acaa2; acetyl-CoA acyltransferase: Hadhb.
Step 18: 3-Oxododecanoyl-CoA <=> (S)-3-Hydroxydodecanoyl-CoA. (S)-3-Hydroxydodecanoyl-CoA + NAD+ <=> 3-Oxododecanoyl-CoA + NADH + H+ (R04741, EC 1.1.1.211, 1.1.1.35). Catalysed by 3-hydroxyacyl-CoA dehydrogenase: Hadh; enoyl-CoA hydratase / long-chain 3-hydroxyacyl-CoA dehydrogenase: Hadha.
Step 19: (S)-3-Hydroxydodecanoyl-CoA <=> 2-trans-Dodecenoyl-CoA. (S)-3-Hydroxydodecanoyl-CoA <=> 2-trans-Dodecenoyl-CoA + H2O (R04170, EC 4.2.1.17). Catalysed by enoyl-CoA hydratase: Echs1; enoyl-CoA hydratase / long-chain 3-hydroxyacyl-CoA dehydrogenase: Hadha.
Step 20: 2-trans-Dodecenoyl-CoA => Lauroyl-CoA. Lauroyl-CoA + NADP+ <=> 2-trans-Dodecenoyl-CoA + NADPH + H+ (R03856, EC 1.3.1.38). Catalysed by mitochondrial enoyl-[acyl-carrier protein] reductase / trans-2-enoyl-CoA reductase: Mecr.
Step 21: Lauroyl-CoA + Acetyl-CoA => 3-Oxotetradecanoyl-CoA. Lauroyl-CoA + Acetyl-CoA <=> CoA + 3-Oxotetradecanoyl-CoA (R03858, EC 2.3.1.16). Catalysed by acetyl-CoA acyltransferase 2: Acaa2; acetyl-CoA acyltransferase: Hadhb.
Step 22: 3-Oxotetradecanoyl-CoA <=> (S)-3-Hydroxytetradecanoyl-CoA. (S)-3-Hydroxytetradecanoyl-CoA + NAD+ <=> 3-Oxotetradecanoyl-CoA + NADH (R04739, EC 1.1.1.211, 1.1.1.35). Catalysed by 3-hydroxyacyl-CoA dehydrogenase: Hadh; enoyl-CoA hydratase / long-chain 3-hydroxyacyl-CoA dehydrogenase: Hadha.
Step 23: (S)-3-Hydroxytetradecanoyl-CoA <=> trans-Tetradec-2-enoyl-CoA. (S)-3-Hydroxytetradecanoyl-CoA <=> trans-Tetradec-2-enoyl-CoA + H2O (R04740, EC 4.2.1.17). Catalysed by enoyl-CoA hydratase: Echs1; enoyl-CoA hydratase / long-chain 3-hydroxyacyl-CoA dehydrogenase: Hadha.
Step 24: trans-Tetradec-2-enoyl-CoA => Tetradecanoyl-CoA. Tetradecanoyl-CoA + NADP+ <=> trans-Tetradec-2-enoyl-CoA + NADPH + H+ (R03989, EC 1.3.1.38). Catalysed by mitochondrial enoyl-[acyl-carrier protein] reductase / trans-2-enoyl-CoA reductase: Mecr.
Step 25: Tetradecanoyl-CoA + Acetyl-CoA => 3-Oxopalmitoyl-CoA. Tetradecanoyl-CoA + Acetyl-CoA <=> CoA + 3-Oxopalmitoyl-CoA (R03991, EC 2.3.1.16). Catalysed by acetyl-CoA acyltransferase 2: Acaa2; acetyl-CoA acyltransferase: Hadhb.
Step 26: 3-Oxopalmitoyl-CoA <=> (S)-3-Hydroxyhexadecanoyl-CoA. (S)-3-Hydroxyhexadecanoyl-CoA + NAD+ <=> 3-Oxopalmitoyl-CoA + NADH + H+ (R04737, EC 1.1.1.211, 1.1.1.35). Catalysed by 3-hydroxyacyl-CoA dehydrogenase: Hadh; enoyl-CoA hydratase / long-chain 3-hydroxyacyl-CoA dehydrogenase: Hadha.
Step 27: (S)-3-Hydroxyhexadecanoyl-CoA <=> trans-Hexadec-2-enoyl-CoA. (S)-3-Hydroxyhexadecanoyl-CoA <=> trans-Hexadec-2-enoyl-CoA + H2O (R04738, EC 4.2.1.17). Catalysed by enoyl-CoA hydratase: Echs1; enoyl-CoA hydratase / long-chain 3-hydroxyacyl-CoA dehydrogenase: Hadha.
Step 28: trans-Hexadec-2-enoyl-CoA => Palmitoyl-CoA. Palmitoyl-CoA + NADP+ <=> trans-Hexadec-2-enoyl-CoA + NADPH + H+ (R01278, EC 1.3.1.38). Catalysed by mitochondrial enoyl-[acyl-carrier protein] reductase / trans-2-enoyl-CoA reductase: Mecr.

[Further reactions]
* Palmitoyl-CoA => Hexadecanoic acid. Palmitoyl-CoA + H2O <=> CoA + Hexadecanoic acid (R01274, EC 3.1.2.2, 3.1.2.22). Catalysed by acyl-coenzyme A thioesterase 1/2/4: 130882255, 130882297; palmitoyl-protein thioesterase: Ppt2 (130862213), Ppt1 (130884048); acyl-coenzyme A thioesterase 7: Acot7 (130883566).
* Malonyl-CoA + Very-long-chain acyl-CoA => Very-long-chain 3-oxoacyl-CoA. Very-long-chain acyl-CoA + Malonyl-CoA <=> Very-long-chain 3-oxoacyl-CoA + CO2 + CoA (R10825, EC 2.3.1.199). Catalysed by elongation of very long chain fatty acids protein 6: Elovl6 (130889820); elongation of very long chain fatty acids protein 5: Elovl5 (130873605); elongation of very long chain fatty acids protein 4: Elovl4 (130873018); elongation of very long chain fatty acids protein 7: Elovl7 (130887633).
* Very-long-chain 3-oxoacyl-CoA => Very-long-chain (3R)-3-hydroxyacyl-CoA. Very-long-chain (3R)-3-hydroxyacyl-CoA + NADP+ <=> Very-long-chain 3-oxoacyl-CoA + NADPH + H+ (R10826, EC 1.1.1.330). Catalysed by 17beta-estradiol 17-dehydrogenase / very-long-chain 3-oxoacyl-CoA reductase: Hsd17b12 (130881709).
* Very-long-chain (3R)-3-hydroxyacyl-CoA => Very-long-chain trans-2,3-dehydroacyl-CoA. Very-long-chain (3R)-3-hydroxyacyl-CoA <=> Very-long-chain trans-2,3-dehydroacyl-CoA + H2O (R10827, EC 4.2.1.134). Catalysed by very-long-chain (3R)-3-hydroxyacyl-CoA dehydratase: Hacd2 (130871736), Hacd3 (130872528), Hacd4 (130883342), Hacd1 (130886118).
* Very-long-chain trans-2,3-dehydroacyl-CoA => Long-chain acyl-CoA. Very-long-chain acyl-CoA + NADP+ <=> Very-long-chain trans-2,3-dehydroacyl-CoA + NADPH + H+ (R10828, EC 1.3.1.93). Catalysed by very-long-chain enoyl-CoA reductase: Tecr (130863485).
* Long-chain acyl-CoA => Long-chain fatty acid. Long-chain acyl-CoA + H2O <=> Long-chain fatty acid + CoA (R09450, EC 3.1.2.2). Catalysed by acyl-coenzyme A thioesterase 1/2/4: 130882255, 130882297; acyl-coenzyme A thioesterase THEM4: Them4 (130889742); acyl-coenzyme A thioesterase 7: Acot7; acyl-coenzyme A thioesterase THEM5: Them5 (130889957); acyl-coenzyme A thioesterase MBLAC2: Mblac2 (130887181).

[Modules complete in this genome]
* Fatty acid elongation in endoplasmic reticulum (M00415)
* Fatty acid elongation in mitochondria (M00085)
